Glycine biosynthesis in Starkeya nomas

Class: Amino-acid biosynthesis. Proteins placed by automatic annotation (unreviewed entries).

Sub-pathway: glycine from L-serine
Step 1 of 1: glycine hydroxymethyltransferase (EC 2.1.2.1). Genes: glyA2 (STARVERO_01279, A0A5S9NKK9)
  (6R)-5,10-methylene-5,6,7,8-tetrahydrofolate + glycine + H2O = (6S)-5,6,7,8-tetrahydrofolate + L-serine [RHEA:15481]
